Phospholipid biosynthesis in Raoultella ornithinolytica B6

Genome GCF_000367425.1 (Gammaproteobacteria); 7 of 8 orthologous groups present.

- PlsB, Glycerol-3-phosphate O-acyltransferase (COG2937; EC 2.3.1.15): RORB6_RS17330 (WP_004856443.1, 807 aa)
- PlsC, 1-acyl-sn-glycerol-3-phosphate acyltransferase (COG0204; EC 2.3.1.51): RORB6_RS18595 (WP_015585452.1, 302 aa), RORB6_RS20355 (WP_015585586.1, 271 aa), RORB6_RS22280 (WP_004867743.1, 245 aa), RORB6_RS23495 (WP_015585837.1, 719 aa)
- CdsA, CDP-diglyceride synthetase (COG0575; EC 2.7.7.41): RORB6_RS14240 (WP_015585104.1, 285 aa)
- Cls, Phosphatidylserine/phosphatidylglycerophosphate/cardiolipin synthase (COG1502; EC 2.7.8.8): RORB6_RS00015 (WP_032718074.1, 451 aa), RORB6_RS04030 (WP_004863387.1, 486 aa), RORB6_RS11060 (WP_004859778.1, 414 aa), RORB6_RS12585 (WP_015584981.1, 176 aa)
- PgsA, Phosphatidylglycerophosphate synthase (COG0558; EC 2.7.8.5): RORB6_RS02740 (WP_004864143.1, 182 aa), RORB6_RS08570 (WP_015584597.1, 207 aa)
- PgpA, Phosphatidylglycerophosphatase A (COG1267; EC 3.1.3.27): RORB6_RS13340 (WP_071824683.1, 167 aa)
- PgpB, Membrane-associated phospholipid phosphatase (COG0671; EC 3.1.3.27): RORB6_RS02035 (WP_015583902.1, 209 aa), RORB6_RS08245 (WP_015584566.1, 255 aa), RORB6_RS08610 (WP_004860829.1, 248 aa), RORB6_RS10765 (WP_015584823.1, 197 aa), RORB6_RS20140 (WP_015585566.1, 423 aa)
Not found in this genome: Psd (COG0688)
